EMBL GEMs Psychroserpens jangbogonensis PAMC 27130: Vitamins and Cofactor Biosynthesis
Organism: Psychroserpens jangbogonensis PAMC 27130
3 reactions and 3 genes.
The model file names no subsystems; reactions are grouped by the subsystem or pathway that their identifiers have in BiGG, VMH, KEGG or MetaCyc, so a group may be only a fragment of its pathway.

1. Acyl Carrier Protein Synthase (ACPS), EC 3.6.1.-
   Coenzyme A + H2O → 2 H+ + Pantetheine 4'-phosphate + Adenosine 3',5'-bisphosphate  (cytosol)
   Genes: WP_033956320.1

2. Oxygen Independent coproporphyrinogen-III oxidase (CPPPGOAN2)
   2 S-Adenosyl-L-methionine + Coproporphyrinogen III + 2 Nicotinamide adenine dinucleotide phosphate - reduced + 2 Ferredoxin (oxidized form 4:2) → 2 CO2 + 2 5'-Deoxyadenosine + 2 H+ + 2 L-Methionine + 2 Nicotinamide adenine dinucleotide phosphate + Protoporphyrinogen IX + 2 Ferredoxin (reduced form 4:2)  (cytosol)
   Genes: WP_033959962.1

3. Phosphopantothenate-cysteine ligase (PPNCL), EC 6.3.2.5
   D-4'-Phosphopantothenate + CTP + L-Cysteine → N-((R)-4-Phosphopantothenoyl)-L-cysteine + CDP + H+ + Phosphate  (cytosol)
   Genes: WP_033961824.1

Genes: WP_033956320.1, WP_033959962.1, WP_033961824.1